EMBL GEMs Enterococcus sulfureus ATCC 49903: Cysteine Metabolism
Organism: Enterococcus sulfureus ATCC 49903
12 reactions and 10 genes.
The model file names no subsystems; reactions are grouped by the subsystem or pathway that their identifiers have in BiGG, VMH, KEGG or MetaCyc, so a group may be only a fragment of its pathway.

1. Alanyl aminopeptidase (cys-gly) (AMPTASECG), EC 3.4.13.18
   Cys-Gly + H2O => L-Cysteine + Glycine  (cytosol)
   Genes: WP_016185926.1

2. Cysteine synthase  Thiosulfate (AHSERL4), EC 2.5.1.47, 2.5.1.49, 4.2.99.8
   O-Acetyl-L-serine + Reduced thioredoxin + Thiosulfate <=> Acetate + L-Cysteine + H+ + Sulfite + Oxidized thioredoxin  (cytosol)
   Genes: WP_016185409.1

3. Cysteine desulfurase (CYSDSF)
   L-Cysteine => L-Alanine + Sulfur  (cytosol)
   Genes: WP_016184916.1

4. Sulfite reductase  NADPH2 (SULR), EC 1.8.1.2
   5 H+ + 3 NADPH + Sulfite => 3 H2O + Hydrogen sulfide + 3 NADP+  (cytosol)
   Genes: WP_016184557.1

5. Cysteine synthase (CYSS), EC 2.5.1.65
   O-Acetyl-L-serine + Hydrogen sulfide => Acetate + L-Cysteine + H+  (cytosol)
   Genes: WP_016185409.1

6. Cysteine synthase (CYSS_2), EC 2.5.1.47, 2.5.1.65
   O-Acetyl-L-serine + Hydrogen sulfide => Acetate + L-Cysteine  (cytosol)
   Genes: WP_016185409.1

7. Sulfate adenyltransferase (SADT2), EC 2.7.7.4
   ATP + GTP + H2O + Sulfate => Adenosine 5'-phosphosulfate + GDP + Phosphate + Diphosphate  (cytosol)
   Genes: WP_016186007.1

8. Adenylyl-sulfate kinase (ADSK), EC 2.7.1.25
   Adenosine 5'-phosphosulfate + ATP => ADP + H+ + 3'-Phosphoadenylyl sulfate  (cytosol)
   Genes: WP_016184737.1

9. Phosphoadenylyl-sulfate reductase (thioredoxin) (PAPSR), EC 1.8.4.8
   3'-Phosphoadenylyl sulfate + Reduced thioredoxin => 2 H+ + Adenosine 3',5'-bisphosphate + Sulfite + Oxidized thioredoxin  (cytosol)
   Genes: WP_016185813.1

10. 3',5'-bisphosphate nucleotidase (BPNT), EC 3.1.3.7
   H2O + Adenosine 3',5'-bisphosphate => AMP + Phosphate  (cytosol)

11. Serine O-acetyltransferase (SERAT), EC 2.3.1.30
   Acetyl-CoA + L-Serine <=> O-Acetyl-L-serine + CoA  (cytosol)
   Genes: WP_016186221.1

12. O-acetyl-L-serine sulfhydrylase (SLCYSS), EC 2.5.1.47
   O-Acetyl-L-serine + Thiosulfate => Acetate + S-Sulfo-L-cysteine  (cytosol)
   Genes: WP_016185409.1 or WP_016185900.1 or WP_016186493.1